Prostaglandin biosynthesis in Ursus maritimus

Class: Lipid metabolism. Proteins placed by automatic annotation (unreviewed entries).

Member: prostaglandin-E synthase (EC 5.3.99.3). Genes: PTGES3 (A0A384BIC4)
  prostaglandin H2 = prostaglandin E2 [RHEA:12893]
Member: prostaglandin-E synthase (EC 5.3.99.3). Genes: PTGES2 (A0A8M1FZI3)
  prostaglandin H2 = prostaglandin E2 [RHEA:12893]
  prostaglandin H2 = (12S)-hydroxy-(5Z,8E,10E)-heptadecatrienoate + malonaldehyde [RHEA:48644]
Member: prostaglandin-endoperoxide synthase (EC 1.14.99.1). Genes: PTGS1 (A0A8M1FZW6)
  (5Z,8Z,11Z,14Z)-eicosatetraenoate + AH2 + 2 O2 = prostaglandin H2 + A + H2O [RHEA:23728]
  (9Z,12Z)-octadecadienoate + AH2 + O2 = (13S)-hydroxy-(9Z,11E)-octadecadienoate + A + H2O [RHEA:75451]
  (9Z,12Z)-octadecadienoate + AH2 + O2 = (13R)-hydroxy-(9Z,11E)-octadecadienoate + A + H2O [RHEA:75455]
  (9Z,12Z)-octadecadienoate + AH2 + O2 = (9R)-hydroxy-(10E,12Z)-octadecadienoate + A + H2O [RHEA:75447]
  (9Z,12Z)-octadecadienoate + AH2 + O2 = (9S)-hydroxy-(10E,12Z)-octadecadienoate + A + H2O [RHEA:75459]
  prostaglandin G2 + AH2 = prostaglandin H2 + A + H2O [RHEA:42600]
  (5Z,8Z,11Z,14Z)-eicosatetraenoate + 2 O2 = prostaglandin G2 [RHEA:42596]
Member: prostaglandin-endoperoxide synthase (EC 1.14.99.1). Genes: PTGS2 (A0A384CJZ0)
  (5Z,8Z,11Z,14Z)-eicosatetraenoate + AH2 + 2 O2 = prostaglandin H2 + A + H2O [RHEA:23728]
  (9Z,12Z)-octadecadienoate + AH2 + O2 = (13S)-hydroxy-(9Z,11E)-octadecadienoate + A + H2O [RHEA:75451]
  (9Z,12Z)-octadecadienoate + AH2 + O2 = (13R)-hydroxy-(9Z,11E)-octadecadienoate + A + H2O [RHEA:75455]
  (9Z,12Z)-octadecadienoate + AH2 + O2 = (9R)-hydroxy-(10E,12Z)-octadecadienoate + A + H2O [RHEA:75447]
  (9Z,12Z)-octadecadienoate + AH2 + O2 = (9S)-hydroxy-(10E,12Z)-octadecadienoate + A + H2O [RHEA:75459]
  prostaglandin G2 + AH2 = prostaglandin H2 + A + H2O [RHEA:42600]
  (5Z,8Z,11Z,14Z)-eicosatetraenoate + 2 O2 = prostaglandin G2 [RHEA:42596]
  (5S)-hydroxy-(6E,8Z,11Z,14Z)-eicosatetraenoate + AH2 + O2 = (5S,11R)-dihydroxy-(6E,8Z,12E,14Z)-eicosatetraenoate + A + H2O [RHEA:48804]
  (5Z,8Z,11Z,14Z,17Z)-eicosapentaenoate + AH2 + O2 = (15S)-hydroxy-(5Z,8Z,11Z,13E,17Z)-eicosapentaenoate + A + H2O [RHEA:50196]
  (15S)-hydroperoxy-(5Z,8Z,11Z,13E)-eicosatetraenoate + AH2 = (15S)-hydroxy-(5Z,8Z,11Z,13E)-eicosatetraenoate + A + H2O [RHEA:48856]
  2-(5Z,8Z,11Z,14Z)-eicosatetraenoyl-sn-glycero-3-phosphocholine + AH2 + O2 = 2-[(11R)-hydroxy-(5Z,8Z,12E,14Z)-eicosatetraenoyl]-sn-glycero-3-phosphocholine + A + H2O [RHEA:53676]
  2-(5Z,8Z,11Z,14Z)-eicosatetraenoyl-sn-glycero-3-phosphocholine + 2 O2 = 2-(prostaglandin G2)-sn-glycero-3-phosphocholine [RHEA:54212]
  2-(5Z,8Z,11Z,14Z-eicosatetraenoyl)-glycerol + 2 O2 = 2-glyceryl-prostaglandin G2 [RHEA:45288]
  (8Z,11Z,14Z)-eicosatrienoate + 2 O2 = prostaglandin G1 [RHEA:50424]
  (5Z,8Z,11Z,14Z,17Z)-eicosapentaenoate + AH2 + O2 = (18R)-hydroxy-(5Z,8Z,11Z,14Z,16E)-eicosapentaenoate + A + H2O [RHEA:48836]
  (7Z,10Z,13Z,16Z,19Z)-docosapentaenoate + AH2 + O2 = 13R-hydroxy-(7Z,10Z,14E,16Z,19Z)-docosapentaenoate + A + H2O [RHEA:48852]
  (9Z,12Z)-octadecadienoate + AH2 + O2 = 9-hydroxy-(10E,12Z)-octadecadienoate + A + H2O [RHEA:50864]
  (9Z,12Z)-octadecadienoate + AH2 + O2 = 13-hydroxy-(9Z,11E)-octadecadienoate + A + H2O [RHEA:50860]
  (4Z,7Z,10Z,13Z,16Z,19Z)-docosahexaenoate + AH2 + O2 = 13-hydroxy-(4Z,7Z,10Z,14E,16Z,19Z)-docosahexaenoate + A + H2O [RHEA:48820]
  (5Z,8Z,11Z,14Z)-eicosatetraenoate + O2 = (15R)-hydroperoxy-(5Z,8Z,11Z,13E)-eicosatetraenoate [RHEA:42284]
  (5Z,8Z,11Z,14Z,17Z)-eicosapentaenoate + 2 O2 = prostaglandin G3 [RHEA:50444]
  (5S)-hydroxy-(6E,8Z,11Z,14Z)-eicosatetraenoate + AH2 + O2 = (5S,15R)-dihydroxy-(6E,8Z,11Z,13E)-eicosatetraenoate + A + H2O [RHEA:48812]
  (5Z,8Z,11Z,14Z)-eicosatetraenoate + AH2 + O2 = (11R)-hydroxy-(5Z,8Z,12E,14Z)-eicosatetraenoate + A + H2O [RHEA:50852]
  (5Z,8Z,11Z,14Z,17Z)-eicosapentaenoate + AH2 + O2 = (18S)-hydroxy-(5Z,8Z,11Z,14Z,16E)-eicosapentaenoate + A + H2O [RHEA:50200]
  (5Z,8Z,11Z,14Z)-eicosatetraenoate + AH2 + O2 = (15R)-hydroxy-(5Z,8Z,11Z,13E)-eicosatetraenoate + A + H2O [RHEA:50856]
  2-(prostaglandin G2)-sn-glycero-3-phosphoethanolamine + AH2 = 2-(prostaglandin H2)-sn-glycero-3-phosphoethanolamine + A + H2O [RHEA:54208]
  2-(prostaglandin G2)-sn-glycero-3-phosphocholine + AH2 = 2-(prostaglandin H2)-sn-glycero-3-phosphocholine + A + H2O [RHEA:54216]
  prostaglandin G3 + AH2 = prostaglandin H3 + A + H2O [RHEA:50448]
  2-(5Z,8Z,11Z,14Z)-eicosatetraenoyl-sn-glycero-3-phosphocholine + AH2 + O2 = 2-[(15S)-hydroxy-(5Z,8Z,11Z,13E)-eicosatetraenoyl]-sn-glycero-3-phosphocholine + A + H2O [RHEA:53684]
  (4Z,7Z,10Z,13Z,16Z,19Z)-docosahexaenoate + AH2 + O2 = 17R-hydroxy-(4Z,7Z,10Z,13Z,15E,19Z)-docosahexaenoate + A + H2O [RHEA:48816]
  (5Z,8Z,11Z,14Z,17Z)-eicosapentaenoate + AH2 + O2 = (11R)-hydroxy-(5Z,8Z,12E,14Z,17Z)-eicosapentaenoate + A + H2O [RHEA:50848]
  2-(5Z,8Z,11Z,14Z)-eicosatetraenoyl-sn-glycero-3-phosphoethanolamine + 2 O2 = 2-(prostaglandin G2)-sn-glycero-3-phosphoethanolamine [RHEA:54204]
  (5S)-hydroxy-(6E,8Z,11Z,14Z)-eicosatetraenoate + AH2 + O2 = (5S,15S)-dihydroxy-(6E,8Z,11Z,13E)-eicosatetraenoate + A + H2O [RHEA:48808]
  (5Z,8Z,11Z,14Z)-eicosatetraenoate + O2 = 11R-hydroperoxy-(5Z,8Z,12E,14Z)-eicosatetraenoate [RHEA:42280]
  (5Z,8Z,11Z,14Z,17Z)-eicosapentaenoate + AH2 + O2 = (15R)-hydroxy-(5Z,8Z,11Z,13E,17Z)-eicosapentaenoate + A + H2O [RHEA:48840]
  prostaglandin G1 + AH2 = prostaglandin H1 + A + H2O [RHEA:50432]
  2-glyceryl-prostaglandin G2 + AH2 = 2-glyceryl-prostaglandin H2 + A + H2O [RHEA:45292]
  2-(5Z,8Z,11Z,14Z)-eicosatetraenoyl-sn-glycero-3-phosphocholine + AH2 + O2 = 2-[(15R)-hydroxy-(5Z,8Z,11Z,13E)-eicosatetraenoyl]-sn-glycero-3-phosphocholine + A + H2O [RHEA:53680]
Member: prostaglandin-endoperoxide synthase (EC 1.14.99.1). Genes: PTGS1 (A0A384CQE2)
  (9Z,12Z)-octadecadienoate + AH2 + O2 = (9R)-hydroxy-(10E,12Z)-octadecadienoate + A + H2O [RHEA:75447]
  (9Z,12Z)-octadecadienoate + AH2 + O2 = (9S)-hydroxy-(10E,12Z)-octadecadienoate + A + H2O [RHEA:75459]
  (5Z,8Z,11Z,14Z)-eicosatetraenoate + AH2 + 2 O2 = prostaglandin H2 + A + H2O [RHEA:23728]
  (9Z,12Z)-octadecadienoate + AH2 + O2 = (13S)-hydroxy-(9Z,11E)-octadecadienoate + A + H2O [RHEA:75451]
  (9Z,12Z)-octadecadienoate + AH2 + O2 = (13R)-hydroxy-(9Z,11E)-octadecadienoate + A + H2O [RHEA:75455]
  (5Z,8Z,11Z,14Z)-eicosatetraenoate + 2 O2 = prostaglandin G2 [RHEA:42596]
  prostaglandin G2 + AH2 = prostaglandin H2 + A + H2O [RHEA:42600]
Other members. Genes: PTGS1 (A0A8M1FWN2)
